Organism: Rahnella aquatilis CIP 78.65 = ATCC 33071. Proteins placed by automatic annotation (unreviewed entries).

Sub-pathway: L-cysteine from L-serine
Step 1 of 2: serine O-acetyltransferase (EC 2.3.1.30). Genes: Rahaq2_4449 (H2IXJ7)
  L-serine + acetyl-CoA = O-acetyl-L-serine + CoA [RHEA:24560]
Step 2 of 2: cysteine synthase (EC 2.5.1.47). Genes: Rahaq2_1171 (H2IZV3), Rahaq2_1177 (H2IZV9)
  O-acetyl-L-serine + hydrogen sulfide = L-cysteine + acetate [RHEA:14829]

Pathway: L-cysteine biosynthesis (amino-acid biosynthesis) in Rahnella aquatilis CIP 78.65 = ATCC 33071.
